# Phenylalanine, tyrosine and tryptophan biosynthesis - Ischnura elegans (blue-tailed damselfly)
KEGG pathway iel00400
Organism: Ischnura elegans (blue-tailed damselfly) (Eukaryotes > Animals > Insects > other Insecta)
Genes are placed on KEGG's reference pathway by orthology. The organism may not use every step.
Class: Metabolism > Amino acid metabolism

## Reactions
* Phenylpyruvate <=> L-Phenylalanine. L-Phenylalanine + 2-Oxoglutarate <=> Phenylpyruvate + L-Glutamate (R00694, EC 2.6.1.1, 2.6.1.5). Catalysed by tyrosine aminotransferase: Tat (124155955); aspartate aminotransferase, cytoplasmic: Got1 (124154145); aspartate aminotransferase, mitochondrial: Got2 (124155791).
* 3-(4-Hydroxyphenyl)pyruvate <=> L-Tyrosine. L-Tyrosine + 2-Oxoglutarate <=> 3-(4-Hydroxyphenyl)pyruvate + L-Glutamate (R00734, EC 2.6.1.1, 2.6.1.5). Catalysed by tyrosine aminotransferase: Tat; aspartate aminotransferase, cytoplasmic: Got1; aspartate aminotransferase, mitochondrial: Got2.
* L-Phenylalanine => L-Tyrosine. Tetrahydrobiopterin + L-Phenylalanine + Oxygen <=> Dihydrobiopterin + L-Tyrosine + H2O (R01795, EC 1.14.16.1). Catalysed by phenylalanine-4-hydroxylase: Hn (124158940).
